Histidine metabolism - Acetobacterium woodii
KEGG pathway awo00340
Organism: Acetobacterium woodii (Prokaryotes > Bacteria > Clostridia > Acetobacterium)
Projected from a reference pathway through KEGG orthologs, so not all of it need apply to this organism.
Class: Metabolism > Amino acid metabolism

[Histidine biosynthesis, PRPP => histidine (module M00026, complete in this genome)]
1) 5-Phospho-alpha-D-ribose 1-diphosphate <=> 1-(5-Phospho-D-ribosyl)-ATP. 1-(5-Phospho-D-ribosyl)-ATP + Diphosphate <=> ATP + 5-Phospho-alpha-D-ribose 1-diphosphate (R01071, EC 2.4.2.17). Catalysed by ATP phosphoribosyltransferase: hisG (Awo_c22200); ATP phosphoribosyltransferase regulatory subunit: hisZ (Awo_c22190).
2) 1-(5-Phospho-D-ribosyl)-ATP => Phosphoribosyl-AMP. 1-(5-Phospho-D-ribosyl)-ATP + H2O <=> Phosphoribosyl-AMP + Diphosphate (R04035, EC 3.6.1.31). Catalysed by phosphoribosyl-AMP cyclohydrolase / phosphoribosyl-ATP pyrophosphohydrolase: hisI (Awo_c22270).
3) Phosphoribosyl-AMP => 5-(5-Phospho-D-ribosylaminoformimino)-1-(5-phosphoribosyl)-imidazole-4-carboxamide. Phosphoribosyl-AMP + H2O <=> 5-(5-Phospho-D-ribosylaminoformimino)-1-(5-phosphoribosyl)-imidazole-4-carboxamide (R04037, EC 3.5.4.19). Catalysed by phosphoribosyl-AMP cyclohydrolase / phosphoribosyl-ATP pyrophosphohydrolase: hisI.
4) 5-(5-Phospho-D-ribosylaminoformimino)-1-(5-phosphoribosyl)-imidazole-4-carboxamide <=> N-(5'-Phospho-D-1'-ribulosylformimino)-5-amino-1-(5''-phospho-D-ribosyl)-4-imidazolecarboxamide (R04640, EC 5.3.1.16). Catalysed by phosphoribosylformimino-5-aminoimidazole carboxamide ribotide isomerase: hisA (Awo_c22250).
5) N-(5'-Phospho-D-1'-ribulosylformimino)-5-amino-1-(5''-phospho-D-ribosyl)-4-imidazolecarboxamide => D-erythro-1-(Imidazol-4-yl)glycerol 3-phosphate. N-(5'-Phospho-D-1'-ribulosylformimino)-5-amino-1-(5''-phospho-D-ribosyl)-4-imidazolecarboxamide + L-Glutamine <=> D-erythro-1-(Imidazol-4-yl)glycerol 3-phosphate + 1-(5'-Phosphoribosyl)-5-amino-4-imidazolecarboxamide + L-Glutamate (R04558, EC 4.3.2.10). Catalysed by imidazole glycerol-phosphate synthase subunit HisF: hisF (Awo_c22260); imidazole glycerol-phosphate synthase subunit HisH: hisH (Awo_c22240).
6) D-erythro-1-(Imidazol-4-yl)glycerol 3-phosphate => 3-(Imidazol-4-yl)-2-oxopropyl phosphate. D-erythro-1-(Imidazol-4-yl)glycerol 3-phosphate <=> 3-(Imidazol-4-yl)-2-oxopropyl phosphate + H2O (R03457, EC 4.2.1.19). Catalysed by imidazoleglycerol-phosphate dehydratase: hisB (Awo_c22230).
7) 3-(Imidazol-4-yl)-2-oxopropyl phosphate <=> L-Histidinol phosphate. L-Histidinol phosphate + 2-Oxoglutarate <=> 3-(Imidazol-4-yl)-2-oxopropyl phosphate + L-Glutamate (R03243, EC 2.6.1.9). Catalysed by histidinol-phosphate aminotransferase: hisC (Awo_c22220).
8) L-Histidinol phosphate => L-Histidinol. L-Histidinol phosphate + H2O <=> L-Histidinol + Orthophosphate (R03013, EC 3.1.3.15). Catalysed by histidinol-phosphatase (PHP family): hisK (Awo_c13740).
9) L-Histidinol => L-Histidinal. L-Histidinol + NAD+ <=> L-Histidinal + NADH + H+ (R03012, EC 1.1.1.23). Catalysed by histidinol dehydrogenase: hisD (Awo_c22210).
10) L-Histidinal => L-Histidine. L-Histidinal + H2O + NAD+ <=> L-Histidine + NADH + H+ (R01163, EC 1.1.1.23). Catalysed by histidinol dehydrogenase: hisD.

[Further reactions]
* L-Glutamate + L-Cysteine => gamma-L-Glutamyl-L-cysteine. ATP + L-Glutamate + L-Cysteine <=> ADP + Orthophosphate + gamma-L-Glutamyl-L-cysteine (R00894, EC 6.3.2.2). Catalysed by glutamate---cysteine ligase: gshA (Awo_c22600).
* Imidazole-4-acetaldehyde => Imidazole-4-acetate. Imidazole-4-acetaldehyde + NAD+ + H2O <=> Imidazole-4-acetate + NADH + H+ (R04065, EC 1.2.1.3). Catalysed by aldehyde dehydrogenase (NAD+): aldH (Awo_c33720).

[Modules complete in this genome]
* Histidine biosynthesis, PRPP => histidine (M00026)
